# One carbon pool by folate - Oppia nitens
KEGG pathway ont00670
Organism: Oppia nitens (Eukaryotes > Animals > other Arthropods > Chelicerates)
The steps and any description are KEGG's general ones. This genome's genes are matched to them by orthology.
Only part of this genome's gene assignments is listed here.
Class: Metabolism > Metabolism of cofactors and vitamins

## Reactions
* Tetrahydrofolate <=> 5,10-Methylenetetrahydrofolate. [Protein]-S8-aminomethyldihydrolipoyllysine + Tetrahydrofolate <=> Dihydrolipoylprotein + 5,10-Methylenetetrahydrofolate + Ammonia (R04125, EC 2.1.2.10). Catalysed by glycine cleavage system T protein (aminomethyltransferase): 128964509.
* 5,10-Methylenetetrahydrofolate => 5-Methyltetrahydrofolate. 5-Methyltetrahydrofolate + NADP+ <=> 5,10-Methylenetetrahydrofolate + NADPH + H+ (R01224, EC 1.5.1.53). Catalysed by methylenetetrahydrofolate reductase (NADPH): 128961553.
* 5,10-Methenyltetrahydrofolate => Folinic acid. Folinic acid <=> 5,10-Methenyltetrahydrofolate + H2O (R02300, EC 2.1.2.10). Catalysed by glycine cleavage system T protein (aminomethyltransferase): 128964509.

## Other genes on the map
* 128961390: dihydrolipoyl dehydrogenase [K00382; EC 1.8.1.4]
